Riboflavin biosynthesis in Methylococcus geothermalis

Class: Cofactor biosynthesis. Proteins placed by automatic annotation (unreviewed entries).

Sub-pathway: 2-hydroxy-3-oxobutyl phosphate from D-ribulose 5-phosphate
Step 1 of 1: 3,4-dihydroxy-2-butanone-4-phosphate synthase (EC 4.1.99.12). Genes: ribB (GNH96_07395, A0A858Q7P1)
  D-ribulose 5-phosphate = (2S)-2-hydroxy-3-oxobutyl phosphate + formate + H(+) [RHEA:18457]

Sub-pathway: 5-amino-6-(D-ribitylamino)uracil from GTP
Step 1 of 4: GTP cyclohydrolase II (EC 3.5.4.25). Genes: ribA (GNH96_05545, A0A858Q6M9)
  GTP + 4 H2O = 2,5-diamino-6-hydroxy-4-(5-phosphoribosylamino)-pyrimidine + formate + 2 phosphate + 3 H(+) [RHEA:23704]
Step 2 of 4: diaminohydroxyphosphoribosylaminopyrimidine deaminase (EC 3.5.4.26); 5-amino-6-(5-phosphoribosylamino)uracil reductase (EC 1.1.1.193). Genes: ribD (GNH96_07385, A0A858Q7M8)
  2,5-diamino-6-hydroxy-4-(5-phosphoribosylamino)-pyrimidine + H2O + H(+) = 5-amino-6-(5-phospho-D-ribosylamino)uracil + NH4(+) [RHEA:21868]
  5-amino-6-(5-phospho-D-ribitylamino)uracil + NADP(+) = 5-amino-6-(5-phospho-D-ribosylamino)uracil + NADPH + H(+) [RHEA:17845]

Sub-pathway: riboflavin from 2-hydroxy-3-oxobutyl phosphate and 5-amino-6-(D-ribitylamino)uracil
Step 1 of 2: 6,7-dimethyl-8-ribityllumazine synthase (EC 2.5.1.78). Genes: ribE (GNH96_07400, A0A858Q7Y3)
  (2S)-2-hydroxy-3-oxobutyl phosphate + 5-amino-6-(D-ribitylamino)uracil = 6,7-dimethyl-8-(1-D-ribityl)lumazine + phosphate + 2 H2O + H(+) [RHEA:26152]
